T-cell antigen receptor (TCR) pathway during Staphylococcus aureus infection
Organism: Equus caballus. WikiPathways WP3863.
This pathway was inferred from Homo sapiens pathway WP3863.gpml (WP3863_r127932) with a 92.0% conversion rate.
Classified as: toxic shock syndrome; immune response pathway; T cell; infectious disease pathway

This pathway is based on Figure 4 of "A Model of an Integrated Immune System Pathway in Homo sapiens and Its Interaction with Superantigen Producing Expression Regulatory Pathway in Staphylococcus aureus: Comparing Behavior of Pathogen Perturbed and Unperturbed Pathway"(see bibliography). The pathway displays the T-cell receptors of homo sapiens when infected with the disease Staphylococcus Enterotoxin B. The binding of a superantigen to the T cell receptor results in a protein signaling pathway resulting in cell proliferation, differentiation, and immune response due to altered DNA expression. SEB refers to Staphylococcal Enterotoxin B.

How the pathway is wired (the order is not curated; it follows the arrows of the diagram):
1. Superantigen (SEB) leads to TRAJ10:CD3D:TRBJ1-4 complex
2. TRAJ10:CD3D:TRBJ1-4 complex leads to ZAP70
3. ZAP70 leads to AHSA1
4. ZAP70 leads to LAT
5. ZAP70 leads to LCP2
6. LAT leads to GRAP2
7. LAT leads to GRB2
8. LAT leads to PLCG1
9. GRAP2 -- LCP2
10. LCP2 -- NCK
11. LCP2 leads to ITK
12. NCK leads to PAK1
13. ITK leads to PLCG1
14. PLCG1 leads to IP3
15. PLCG1 leads to DAG1
16. IP3 leads to Calcium
17. Calcium leads to Calcium:Calmodulin complex
18. Calcium:Calmodulin complex leads to CHP1
19. CHP1 leads to NFATC2
20. NFATC2 leads to Proliferation, differentiation, immune response [nucleus]
21. DAG1 leads to PRKCQ
22. PRKCQ leads to MALT1:CARD11:BCL10 complex
23. PRKCQ leads to MAP3K7
24. MALT1:CARD11:BCL10 complex leads to IKBKG:IKBKB:CHUK complex
25. IKBKG:IKBKB:CHUK complex leads to NFKBIA:NFKB1 complex
26. NFKBIA:NFKB1 complex leads to Proliferation, differentiation, immune response [nucleus]
27. MAP3K7 leads to MAP2K7
28. MAP2K7 leads to MAPK9
29. MAPK9 leads to JUN [nucleus]
30. JUN [nucleus] leads to DNA [nucleus]
31. DNA [nucleus] -> (TNF, IL2, IL4, IL10, IFNG, IL5, CSF2, CDK4) (transcription/translation)
32. GRB2 leads to SOS1
33. SOS1 leads to RRAS:GRP1 complex
34. RRAS:GRP1 complex leads to RRAS
35. RRAS leads to RAF1
36. RAF1 leads to MAP2K2:MAP2K1 complex
37. MAP2K2:MAP2K1 complex leads to JUN:FOS complex
38. JUN:FOS complex leads to MAPK3
39. MAPK3 leads to JUN [nucleus]
40. CD8A:CD4 complex leads to LCK
41. LCK leads to ZAP70
42. PDCD1 leads to PTPN6
43. PTPN6 leads to ZAP70
44. CTLA4 leads to PTPN6
45. PTPRC leads to FYN
46. PTPRC leads to LCK
47. CD28 leads to PIP3
48. CD28 leads to GRB2
49. PIP3 leads to PDK1
50. PIP3 leads to AKT1
51. PDK1 leads to AKT1
52. AKT1 leads to MAP3K8
53. AKT1 inhibits GSK3B
54. MAP3K8 leads to MAP3K14
55. MAP3K14 leads to IKBKG
56. GSK3B inhibits NFATC2
57. ICOS leads to PIK3CA
58. PIK3CA leads to PIP3
59. DLG1 -- AHSA1
60. CBL inhibits FYN
61. CBL inhibits LCK
62. CBL inhibits ZAP70
63. Calmodulin (CALM1) leads to Calcium:Calmodulin complex

Also drawn, without a connecting line: CD40LG

Members (61): DAG1, PTPN6, PLCG1, NFKBIA, PRKCQ, RAF1, TNF, IL2, GRB2, MAP3K14, PTPRC, RRAS, LCP2, CBL, MAP3K8, AKT1, JUN, CHP1, GRAP2, IL4, DLG1, IKBKG, CALM1, MAPK3, MAP2K2, MAP2K1, IKBKB, CD8A, LAT, IL10, MALT1, PDK1, FYN, PIK3CA, LCK, CTLA4, MAP2K7, CD3D, AHSA1, NFKB1, CD40LG, MAPK9, ITK, IFNG, CD4, CARD11, PDCD1, IL5, BCL10, FOS, PAK1, CSF2, GSK3B, SOS1, CD28, MAP3K7, CDK4, ICOS, NFATC2, ZAP70, CHUK

Compounds: PIP3 (HMDB0010147), IP3 (PubChem-compound 439456), Calcium (HMDB0000464)

Diagram labels: Nucleus
Notes on components:
- DAG1: Dag Not Specified
- NFKBIA: Ikb Not Specified
- CD8A: CD8 Not Specified
- CD3D: CD3 Not Specified
- NFATC2: General Name for Transcription Factors
References:
- Tomar N et al. (2013) A model of an integrated immune system pathway in Homo sapiens and its interaction with superantigen producing expression regulatory pathway in Staphylococcus aureus: comparing behavior of pathogen perturbed and unperturbed pathway. PLoS One. PMID 24324645